# Selenocompound metabolism - Salisediminibacterium beveridgei
KEGG pathway bbev00450
Organism: Salisediminibacterium beveridgei (Prokaryotes > Bacteria > Bacilli > Salisediminibacterium)
Genes are placed on KEGG's reference pathway by orthology. The organism may not use every step.
Class: Metabolism > Metabolism of other amino acids

[Reactions]
* L-Selenocysteine => L-Alanine + Hydrogen selenide. L-Selenocysteine + Reduced acceptor <=> Hydrogen selenide + L-Alanine + Acceptor (R03599, EC 4.4.1.16). Catalysed by cysteine desulfurase / selenocysteine lyase: csd-2 (BBEV_0621), csd-1 (BBEV_0016).
* Hydrogen selenide => Selenophosphoric acid. ATP + Hydrogen selenide + H2O <=> AMP + Selenophosphoric acid + Orthophosphate (R03595, EC 2.7.9.3). Catalysed by selenide, water dikinase: BBEV_2997.
* L-Seryl-tRNA(Sec) + Selenophosphoric acid => L-Selenocysteinyl-tRNA(Sec). L-Seryl-tRNA(Sec) + Selenophosphoric acid <=> L-Selenocysteinyl-tRNA(Sec) + Orthophosphate (R08219, EC 2.9.1.1). Catalysed by L-seryl-tRNA(Ser) seleniumtransferase: selA (BBEV_1710).
* L-Selenocysteine => L-Selenocystathionine. O-Phosphorylhomoserine + L-Selenocysteine <=> L-Selenocystathionine + Orthophosphate (R04944, EC 2.5.1.48). Catalysed by cystathionine gamma-synthase: mccB (BBEV_1549), metB (BBEV_2860).
* L-Selenocystathionine => Selenohomocysteine. L-Selenocystathionine + H2O <=> Selenohomocysteine + Ammonia + Pyruvate (R04941, EC 4.4.1.13). Catalysed by cysteine-S-conjugate beta-lyase: metC (BBEV_2859); cysteine-S-conjugate beta-lyase: patB (BBEV_2884).
* Selenohomocysteine => L-Selenomethionine. Selenohomocysteine + 5-Methyltetrahydropteroyltri-L-glutamate <=> L-Selenomethionine + Tetrahydropteroyltri-L-glutamate (R09365, EC 2.1.1.13). Catalysed by 5-methyltetrahydrofolate--homocysteine methyltransferase: metH (BBEV_2856), yitJ (BBEV_2858); methionine synthase / methylenetetrahydrofolate reductase (NADH): yitJ-2 (BBEV_2857).
* L-Selenomethionine => Methaneselenol. L-Selenomethionine + H2O <=> Methaneselenol + Ammonia + 2-Oxobutanoate (R04770, EC 4.4.1.11). Catalysed by methionine-gamma-lyase: BBEV_1559.
* L-Selenomethionine => Selenomethionyl-tRNA(Met). ATP + L-Selenomethionine + tRNA(Met) <=> AMP + Diphosphate + Selenomethionyl-tRNA(Met) (R04773, EC 6.1.1.10). Catalysed by methionyl-tRNA synthetase: metG (BBEV_3335).
* L-Selenocysteine => L-Selenocystathionine. O-Succinyl-L-homoserine + L-Selenocysteine <=> L-Selenocystathionine + Succinate (R04946, EC 2.5.1.48). Catalysed by cystathionine gamma-synthase: mccB, metB.
* Selenite => Hydrogen selenide. Hydrogen selenide + 3 NADP+ + 3 H2O <=> Selenite + 3 NADPH + 5 H+ (R03596, EC 1.8.1.9). Catalysed by thioredoxin reductase (NADPH): trxB-1 (BBEV_0579), trxB-4 (BBEV_2318), trxB-5 (BBEV_2608).
* Methylselenic acid => Methaneselenol. 2 NADPH + 2 H+ + Methylselenic acid <=> 2 NADP+ + 2 H2O + Methaneselenol (R09372, EC 1.8.1.9). Catalysed by thioredoxin reductase (NADPH): trxB-1, trxB-4, trxB-5.
